Protein modification > lipidation > glycophosphatidylinositol (GPI) anchor addition > GPI transamidase complex > component PIG-U
Solanum lycopersicum, MapMan bin assignment (PLAZA 5.0)

Identifier: 18.3.4.2.4
Parent bin: Protein modification > lipidation > glycophosphatidylinositol (GPI) anchor addition > GPI transamidase complex

Genes assigned to this bin (1):
- LOC101244104 (phosphatidylinositol glycan anchor biosynthesis class U protein)
